Organism: Chlamydia serpentis. Proteins placed by automatic annotation (unreviewed entries).

Member: phosphoenolpyruvate carboxykinase (GTP) (EC 4.1.1.32). Genes: pckG (C10C_0821, A0A2R8FC36)
  oxaloacetate + GTP = phosphoenolpyruvate + GDP + CO2 [RHEA:10388]
Member: glucose-6-phosphate isomerase (EC 5.3.1.9). Genes: pgi (C10C_0998, A0A2R8FCI1)
  alpha-D-glucose 6-phosphate = beta-D-fructose 6-phosphate [RHEA:11816]
Member: triose-phosphate isomerase (EC 5.3.1.1). Genes: pgk (C10C_1036, A0A2R8FD29)
  D-glyceraldehyde 3-phosphate = dihydroxyacetone phosphate [RHEA:18585]

Pathway: gluconeogenesis (carbohydrate biosynthesis) in Chlamydia serpentis.
